Transport in Rhodospira trueperi ATCC 700224
Subsystem of EMBL GEMs Rhodospira trueperi ATCC 700224, a genome-scale metabolic model of Rhodospira trueperi ATCC 700224. It holds 55 reactions and 59 genes.
The model file names no subsystems; reactions are grouped by the subsystem or pathway that their identifiers have in BiGG, VMH, KEGG or MetaCyc, so a group may be only a fragment of its pathway.

- 4-Hydroxy-L-threonine [extracellular space] ⇌ 4-Hydroxy-L-threonine [periplasm]. 4-hydroxy-L-threonine transport, encoded by WP_092785202.1.
- ATP [cytosol] + H2O [cytosol] + L-Alanine [extracellular space] → ADP [cytosol] + L-Alanine [cytosol] + H+ [cytosol] + Phosphate [cytosol]. L-alanine transport via ABC system, encoded by WP_092780914.1 and WP_092783373.1 and WP_092786416.1 and WP_092787680.1 and WP_092788022.1.
- ATP [cytosol] + Cadmium [cytosol] + H2O [cytosol] → ADP [cytosol] + H+ [cytosol] + Phosphate [cytosol] + Cadmium [extracellular space]. Cadmium transport out via ABC system (EC 3.6.3.46), encoded by WP_092787656.1.
- Citrate [extracellular space] + H+ [extracellular space] + Nickel [extracellular space] → Citrate [cytosol] + H+ [cytosol] + Nickel [cytosol]. Citrate transport in via Ni complex, no gene assigned.
- CoA [extracellular space] ⇌ CoA [cytosol]. COAt, no gene assigned.
- Co2+ [cytosol] ⇌ Co2+ [extracellular space]. Cobalt (Co+2) transport via diffusion (extracellular to cytoplasm), no gene assigned.
- H+ [extracellular space] + Chromate [cytosol] → H+ [cytosol] + Chromate [extracellular space]. Chromate transport out via proton antiport, no gene assigned.
- ATP [cytosol] + Cu2+ [cytosol] + H2O [cytosol] → ADP [cytosol] + H+ [cytosol] + Phosphate [cytosol] + Cu2+ [extracellular space]. Copper export via ATPase (EC 3.6.3.4), encoded by WP_092785829.1.
- Cytidine [extracellular space] + H+ [extracellular space] → Cytidine [cytosol] + H+ [cytosol]. Cytidine transport in via proton symport, encoded by WP_092787645.1.
- H+ [extracellular space] + Diacetyl [cytosol] → H+ [cytosol] + Diacetyl [extracellular space]. Diacetyl transport out via proton antiport, no gene assigned.
- 1-deoxy-D-xylulose [extracellular space] ⇌ 1-deoxy-D-xylulose [periplasm]. 1-deoxy-d-xyluose transport, encoded by WP_092785202.1.
- ATP [cytosol] + H2O [cytosol] + Fe2+ [extracellular space] → ADP [cytosol] + Fe2+ [cytosol] + H+ [cytosol] + Phosphate [cytosol]. Iron (II) transport via ABC system, encoded by WP_092785165.1 or WP_092785544.1 or (WP_092782924.1 and WP_092785544.1) or (WP_092786904.1 and WP_092786916.1).
- ATP [cytosol] + H2O [cytosol] + Fe3+ [extracellular space] → ADP [cytosol] + Fe3+ [cytosol] + H+ [cytosol] + Phosphate [cytosol]. Iron (III) transport via ABC system (EC 3.6.3.30), encoded by WP_092786904.1 and WP_092786916.1.
- Phosphoenolpyruvate [cytosol] + D-Fructose [extracellular space] → D-Fructose 1-phosphate [cytosol] + Pyruvate [cytosol]. D-fructose transport via PEP:Pyr PTS, encoded by WP_092786351.1 or (WP_092782040.1 and WP_092782043.1 and WP_092786351.1).
- Phosphoenolpyruvate [cytosol] + Galactitol [extracellular space] → Galactitol 1-phosphate [cytosol] + Pyruvate [cytosol]. Galactitol transport via PEP:Pyr PTS, no gene assigned.
- D-Galacturonate [extracellular space] + H+ [extracellular space] ⇌ D-Galacturonate [cytosol] + H+ [cytosol]. D-galacturonate transport via proton symport, reversible, encoded by WP_092784226.1.
- ATP [cytosol] + H2O [cytosol] + D-Glucose [extracellular space] → ADP [cytosol] + D-Glucose [cytosol] + H+ [cytosol] + Phosphate [cytosol]. D-glucose transport via ABC system (EC 3.6.3.17), encoded by WP_092784153.1 and WP_092786013.1 and WP_092786282.1.
- D-Glucuronate [extracellular space] + H+ [extracellular space] ⇌ D-Glucuronate [cytosol] + H+ [cytosol]. D-glucuronate transport via proton symport, reversible, encoded by WP_092784226.1.
- ATP [cytosol] + H2O [cytosol] + L-Glutamate [extracellular space] → ADP [cytosol] + L-Glutamate [cytosol] + H+ [cytosol] + Phosphate [cytosol]. L-glutamate transport via ABC system (EC 3.6.3.21), encoded by WP_092782948.1 and WP_092784396.1.
- ATP [cytosol] + H2O [cytosol] + Glycine [periplasm] → ADP [cytosol] + Glycine [cytosol] + H+ [cytosol] + Phosphate [cytosol]. Glycine transport via ABC system, encoded by WP_092783314.1 and WP_092783317.1 and WP_092783320.1 and WP_092783327.1.
- Glycine betaine [extracellular space] + H+ [extracellular space] ⇌ Glycine betaine [cytosol] + H+ [cytosol]. Glycine betaine transport via proton symport, reversible, encoded by WP_092781676.1.
- ATP [cytosol] + H2O [cytosol] + Glycerol 3-phosphate [extracellular space] → ADP [cytosol] + Glycerol 3-phosphate [cytosol] + H+ [cytosol] + Phosphate [cytosol]. Sn-Glycerol 3-phosphate transport via ABC system (EC 3.6.3.20), encoded by WP_092784147.1 and WP_092784150.1 and WP_092784174.1.
- H+ [periplasm] + Hexadecanoate (n-C16:0) [periplasm] → H+ [cytosol] + Hexadecanoate (n-C16:0) [cytosol]. Hexadecanoate transport via proton symport, encoded by WP_092781737.1 or WP_092787345.1.
- Indole 3 acetaldehyde [cytosol] ⇌ Indole 3 acetaldehyde [extracellular space]. Indoleacetaldehyde transport  extracellular, no gene assigned.
- ATP [cytosol] + H2O [cytosol] + L-Isoleucine [extracellular space] → ADP [cytosol] + H+ [cytosol] + L-Isoleucine [cytosol] + Phosphate [cytosol]. L-isoleucine transport via ABC system, encoded by WP_092780914.1 and WP_092783373.1 and WP_092786416.1 and WP_092787680.1 and WP_092788022.1.
- H+ [extracellular space] + Myo-Inositol [extracellular space] ⇌ H+ [cytosol] + Myo-Inositol [cytosol]. Inositol transport in via proton symport, no gene assigned.
- Potassium [extracellular space] → Potassium [cytosol]. Potassium transport via uniport (facilitated diffusion), encoded by WP_092784931.1.
- ATP [cytosol] + H2O [cytosol] + L-Leucine [extracellular space] → ADP [cytosol] + H+ [cytosol] + L-Leucine [cytosol] + Phosphate [cytosol]. L-leucine transport via ABC system, encoded by (WP_092780914.1 and WP_092781697.1 and WP_092783373.1 and WP_092783376.1 and WP_092787679.1) or (WP_092780914.1 and WP_092783373.1 and WP_092786416.1 and WP_092787680.1 and WP_092788022.1).
- L-Lysine [cytosol] + H+ [extracellular space] → H+ [cytosol] + L-Lysine [extracellular space]. L lysine transport out via proton antiport reversible, encoded by WP_092782571.1.
- ATP [cytosol] + H2O [cytosol] + Maltose [extracellular space] → ADP [cytosol] + H+ [cytosol] + Maltose [cytosol] + Phosphate [cytosol]. Maltose transport via ABC system (EC 3.6.3.19), encoded by WP_092784153.1 and WP_092786013.1 and WP_092786282.1.
- ATP [cytosol] + H2O [cytosol] + Maltoheptaose [extracellular space] → ADP [cytosol] + H+ [cytosol] + Maltoheptaose [cytosol] + Phosphate [cytosol]. MALTHPabc, encoded by WP_092784153.1 and WP_092786013.1 and WP_092786282.1.
- H+ [extracellular space] + D-Mannose 6-phosphate [extracellular space] ⇌ H+ [cytosol] + D-Mannose 6-phosphate [cytosol]. MAN6P transport inout via proton symport, no gene assigned.
- Magnesium [extracellular space] → Magnesium [cytosol]. Magnesium transport in/out via permease (no H+), encoded by WP_092780745.1.
- ATP [cytosol] + H2O [cytosol] + Mn2+ [extracellular space] → ADP [cytosol] + H+ [cytosol] + Mn2+ [cytosol] + Phosphate [cytosol]. Manganese transport via ABC system (EC 3.6.3.35), encoded by WP_092786749.1 and WP_092786751.1 and WP_092786753.1.
- Sodium [cytosol] + 2 H+ [extracellular space] → 2 H+ [cytosol] + Sodium [extracellular space]. Sodium proton antiporter (H:NA is 2), encoded by WP_092785404.1.
- H+ [periplasm] + Ammonium [periplasm] → H+ [cytosol] + Ammonium [cytosol]. Ammonia ireversible transport (periplasm), encoded by WP_092785448.1 or WP_092787420.1.
- Nitrite [cytosol] + Nitrate [extracellular space] → Nitrate [cytosol] + Nitrite [extracellular space]. Nitrate transport in via nitrite antiport, encoded by WP_092782759.1.
- H+ [periplasm] + Undecaprenyl diphosphate galactose-rhamnose-mannose-abequose-acetyl [cytosol] → H+ [cytosol] + Undecaprenyl diphosphate galactose-rhamnose-mannose-abequose-acetyl [periplasm]. O-antigen unit (O5) translocase, no gene assigned.
- Undecaprenyl diphosphate galactose-rhamnose-mannose-abequose-acetyl [periplasm] → Undecaprenyl diphosphate galactose-rhamnose-mannose-abequose-acetyl [extracellular space]. O-antigen unit (O5) translocase, no gene assigned.
- H+ [periplasm] + Octadecanoate (n-C18:0) [periplasm] → H+ [cytosol] + Octadecanoate (n-C18:0) [cytosol]. Octadecanoate transport via proton symport, no gene assigned.
- H+ [periplasm] + Octadecenoate (n-C18:1) [periplasm] → H+ [cytosol] + Octadecenoate (n-C18:1) [cytosol]. Octadecenoate transport via proton symport, no gene assigned.
- ATP [cytosol] + H2O [cytosol] + Phosphate [extracellular space] → ADP [cytosol] + H+ [cytosol] + 2 Phosphate [cytosol]. Phosphate transport via ABC system (EC 3.6.3.27), encoded by WP_092781062.1.
- ATP [cytosol] + H2O [cytosol] + L-Proline [extracellular space] → ADP [cytosol] + H+ [cytosol] + Phosphate [cytosol] + L-Proline [cytosol]. L-proline transport via ABC system, encoded by WP_092785751.1 and WP_092785753.1 and WP_092785755.1.
- ATP [cytosol] + H2O [cytosol] + Putrescine [extracellular space] → ADP [cytosol] + H+ [cytosol] + Phosphate [cytosol] + Putrescine [cytosol]. Putrescine transport via ABC system (EC 3.6.3.31), encoded by (WP_092782424.1 and WP_092782427.1 and WP_092782430.1 and WP_092783302.1) or (WP_092782577.1 and WP_092782580.1 and WP_092782583.1 and WP_092782586.1).
- ATP [cytosol] + H2O [cytosol] + D-Ribose [extracellular space] → ADP [cytosol] + H+ [cytosol] + Phosphate [cytosol] + D-Ribose [cytosol]. D-ribose transport via ABC system (EC 3.6.3.17), encoded by WP_092784153.1 and WP_092786013.1 and WP_092786282.1.
- H+ [extracellular space] + Sulfate [extracellular space] → H+ [cytosol] + Sulfate [cytosol]. Sulfate transport in via proton symport, encoded by WP_092782635.1.
- ATP [cytosol] + H2O [cytosol] + Spermidine [extracellular space] → ADP [cytosol] + H+ [cytosol] + Phosphate [cytosol] + Spermidine [cytosol]. Spermidine transport via ABC system (EC 3.6.3.31), encoded by WP_092782577.1 and WP_092782580.1 and WP_092782583.1 and WP_092782586.1.
- Sulfur [extracellular space] ⇌ Sulfur [cytosol]. Sulfur diffusion, spontaneous (no gene).
- H+ [cytosol] + Succinate [cytosol] → H+ [extracellular space] + Succinate [extracellular space]. Succinate efflux via proton symport, no gene assigned.
- H+ [extracellular space] + Thymidine [extracellular space] → H+ [cytosol] + Thymidine [cytosol]. Thymidine transport in via proton symport, encoded by WP_092787645.1.
- H+ [extracellular space] + Thymine [extracellular space] ⇌ H+ [cytosol] + Thymine [cytosol]. Thymine transport inout via proton symport, no gene assigned.
- ATP [cytosol] + H2O [cytosol] + Trehalose [extracellular space] → ADP [cytosol] + H+ [cytosol] + Phosphate [cytosol] + Trehalose [cytosol]. Trehalose  transport via ABC system, encoded by WP_092784153.1 and WP_092786013.1 and WP_092786282.1.
- H+ [extracellular space] + Urate [extracellular space] ⇌ H+ [cytosol] + Urate [cytosol]. Urate permease, no gene assigned.
- ATP [cytosol] + H2O [cytosol] + L-Valine [extracellular space] → ADP [cytosol] + H+ [cytosol] + Phosphate [cytosol] + L-Valine [cytosol]. L-valine transport via ABC system, encoded by WP_092780914.1 and WP_092783373.1 and WP_092786416.1 and WP_092787680.1 and WP_092788022.1.
- ATP [cytosol] + H2O [cytosol] + Zinc [extracellular space] → ADP [cytosol] + H+ [cytosol] + Phosphate [cytosol] + Zinc [cytosol]. Zinc transport via ABC system (EC 3.6.3.5), encoded by WP_092786749.1 and WP_092786751.1 and WP_092786753.1.